Other types of O-glycan biosynthesis - Gordonia polyisoprenivorans
KEGG pathway gpo00514
Organism: Gordonia polyisoprenivorans (Prokaryotes > Bacteria > Actinomycetota > Gordonia)
The steps and any description are KEGG's general ones. This genome's genes are matched to them by orthology.
Class: Metabolism > Glycan biosynthesis and metabolism

O-linked glycosylation is the attachment of monosaccharides to the hydroxyl groups of amino acids, mostly serine and threonine, and is found in eukaryotes, archaea and bacteria. O-glycans exhibit diverse types of modifications where the innermost monosaccharide is N-acetylgalactosamine (map00512), mannose in mammals (map00515), and others (this map) including N-acetylglucosamine, fucose, glucose, galactose, mannose in yeast and arabinose in plants.

## Reactions
* Dolichyl phosphate D-mannose + [Protein]-L-serine <=> Dolichyl phosphate + G13027 (R07620, EC 2.4.1.109). Catalysed by dolichyl-phosphate-mannose-protein mannosyltransferase: GPOL_c13310.
